# Taurine and hypotaurine metabolism - Pseudomonas kurunegalensis
KEGG pathway pkk00430
Organism: Pseudomonas kurunegalensis (Prokaryotes > Bacteria > other Gammaproteobacteria > Pseudomonas)
The steps and any description are KEGG's general ones. This genome's genes are matched to them by orthology.
Class: Metabolism > Metabolism of other amino acids

[Reactions]
  Acetyl-CoA <=> Acetyl phosphate. Acetyl-CoA + Orthophosphate <=> CoA + Acetyl phosphate (R00230, EC 2.3.1.8). Catalysed by phosphate acetyltransferase: pta (QQ992_04285).
  L-Glutamate => 2-Oxoglutarate. L-Glutamate + NAD+ + H2O <=> 2-Oxoglutarate + Ammonia + NADH + H+ (R00243, EC 1.4.1.2). Catalysed by glutamate dehydrogenase: QQ992_08330.
  Taurine => 5-L-Glutamyl-taurine. (5-L-Glutamyl)-peptide + Taurine <=> Peptide + 5-L-Glutamyl-taurine (R01687, EC 2.3.2.2). Catalysed by gamma-glutamyltranspeptidase / glutathione hydrolase: ggt (QQ992_11570), ggt (QQ992_24065).
  Taurine => Aminoacetaldehyde + Sulfite. Taurine + 2-Oxoglutarate + Oxygen <=> Sulfite + Aminoacetaldehyde + Succinate + CO2 (R05320, EC 1.14.11.17). Catalysed by taurine dioxygenase: tauD (QQ992_01020).
